nitrate reduction II (assimilatory)

Organism: Phyllostachys edulis
Source: MosobambooCyc enzyme list, placed on PMN pathways by enzyme name (computationally predicted pathway/genome database)

Reaction steps:
1. H+ + nitrate + NADH => nitrite + H2O + NAD+ (EC 1.7.1.1; NITRATE-REDUCTASE-NADH-RXN)
   enzyme: nitrate reductase, encoded by PH02Gene25129, PH02Gene37820, PH02Gene02498, PH02Gene16460, PH02Gene21373, PH02Gene24851, PH02Gene38698, PH02Gene26256, PH02Gene26687, PH02Gene42935, PH02Gene46589, PH02Gene50706
2. nitrite + 6 reduced ferredoxin [iron-sulfur] cluster + 8 H+ => ammonium + 2 H2O + 6 oxidized ferredoxin [iron-sulfur] cluster (EC 1.7.7.1; FERREDOXIN--NITRITE-REDUCTASE-RXN)
   enzyme: ferredoxin--nitrite reductase, encoded by PH02Gene02530, PH02Gene10789
3. ammonium + L-glutamate + ATP => H+ + L-glutamine + ADP + phosphate (EC 6.3.1.2; GLUTAMINESYN-RXN)
   enzyme: glutamine synthetase, encoded by PH02Gene50495, PH02Gene09906, PH02Gene11764, PH02Gene04855, PH02Gene01111, PH02Gene08093, PH02Gene26599, PH02Gene18282, PH02Gene18457, PH02Gene36512, PH02Gene39509, PH02Gene00428

Genes (26): PH02Gene25129, PH02Gene37820, PH02Gene02498, PH02Gene16460, PH02Gene21373, PH02Gene24851, PH02Gene38698, PH02Gene26256, PH02Gene26687, PH02Gene42935, PH02Gene46589, PH02Gene50706, PH02Gene02530, PH02Gene10789, PH02Gene50495, PH02Gene09906, PH02Gene11764, PH02Gene04855, PH02Gene01111, PH02Gene08093, PH02Gene26599, PH02Gene18282, PH02Gene18457, PH02Gene36512, PH02Gene39509, PH02Gene00428

Identifier: PWY-381
Synonyms: nitrate assimilation
Pathway class: Nitrate Reduction
Evidence in the reference record: computational

Summary (from the reference record of this pathway):
In plants, nitrate is an important source of nitrogen. Nitrate assimilation begins with the uptake of nitrate from the soil by the root. Root epidermal and cortical cells are the first to actively transport nitrate into their cytosols. Nitrate then crosses the endodermis of the root and is released into the xylem. After long distance transport up the xylem, nitrate is again actively transported into the cells of the leaf. Once in the cell, nitrate can be stored in the vacuole (due to toxicity) or reduced to nitrite by the enzyme nitrate reductase (NR). Nitrite is transported into the chloroplast, where it is reduced to ammonia by nitrite reductase (NiR). The final step of the pathway is the incorporation of ammonia into glutamine by glutamine synthetase.
